Organism: Algimonas arctica. Proteins placed by automatic annotation (unreviewed entries).

Sub-pathway: L-glutamate 5-semialdehyde from L-glutamate
Step 1 of 2: glutamate 5-kinase (EC 2.7.2.11). Genes: proB (GCM10009069_13210, A0A8J3CQQ4), proB (GCM10009069_21080, A0A8J3G2S4)
  L-glutamate + ATP = L-glutamyl 5-phosphate + ADP [RHEA:14877]
Step 2 of 2: glutamate-5-semialdehyde dehydrogenase (EC 1.2.1.41). Genes: proA (GCM10009069_21100, A0A8J3CT56)
  L-glutamate 5-semialdehyde + phosphate + NADP(+) = L-glutamyl 5-phosphate + NADPH + H(+) [RHEA:19541]

Sub-pathway: L-proline from L-glutamate 5-semialdehyde
Step 1 of 1: pyrroline-5-carboxylate reductase (EC 1.5.1.2). Genes: proC (GCM10009069_12640, A0A8J3CPB4)
  L-proline + NAD(+) = (S)-1-pyrroline-5-carboxylate + NADH + 2 H(+) [RHEA:14105]
  L-proline + NADP(+) = (S)-1-pyrroline-5-carboxylate + NADPH + 2 H(+) [RHEA:14109]
Step 1 of 1: pyrroline-5-carboxylate reductase (EC 1.5.1.2). Genes: proC (GCM10009069_21090, A0A8J3CTN5)
  L-proline + NADP(+) = (S)-1-pyrroline-5-carboxylate + NADPH + 2 H(+) [RHEA:14109]
  L-proline + NAD(+) = (S)-1-pyrroline-5-carboxylate + NADH + 2 H(+) [RHEA:14105]

Pathway: L-proline biosynthesis (amino-acid biosynthesis) in Algimonas arctica.
